UDP-alpha-D-glucuronate biosynthesis in Xylanimonas ulmi

Class: Nucleotide-sugar biosynthesis. Proteins placed by automatic annotation (unreviewed entries).

Sub-pathway: UDP-alpha-D-glucuronate from UDP-alpha-D-glucose
Step 1 of 1: UDP-glucose 6-dehydrogenase (EC 1.1.1.22). Genes: EV386_2360 (A0A4Q7M4V0)
  UDP-alpha-D-glucose + 2 NAD(+) + H2O = UDP-alpha-D-glucuronate + 2 NADH + 3 H(+) [RHEA:23596]
